UDP-alpha-D-glucuronate biosynthesis in Photobacterium carnosum

Class: Nucleotide-sugar biosynthesis. Proteins placed by automatic annotation (unreviewed entries).

Sub-pathway: UDP-alpha-D-glucuronate from UDP-alpha-D-glucose
Step 1 of 1: UDP-glucose 6-dehydrogenase (EC 1.1.1.22). Genes: CIK00_13385 (A0A2N4UR08)
  UDP-alpha-D-glucose + 2 NAD(+) + H2O = UDP-alpha-D-glucuronate + 2 NADH + 3 H(+) [RHEA:23596]
